Gluconeogenesis in Rothia amarae

Class: Carbohydrate biosynthesis. Proteins placed by automatic annotation (unreviewed entries).

Member: phosphoenolpyruvate carboxykinase (GTP) (EC 4.1.1.32). Genes: pckG (IDM48_09620, A0A7H2BIW8)
  oxaloacetate + GTP = phosphoenolpyruvate + GDP + CO2 [RHEA:10388]
Member: fructose-bisphosphatase (EC 3.1.3.11). Genes: glpX (IDM48_08885, A0A7H2BII9)
  beta-D-fructose 1,6-bisphosphate + H2O = beta-D-fructose 6-phosphate + phosphate [RHEA:11064]
Member: glucose-6-phosphate isomerase (EC 5.3.1.9). Genes: pgi (IDM48_03730, A0A7H2BLI5)
  alpha-D-glucose 6-phosphate = beta-D-fructose 6-phosphate [RHEA:11816]
Member: triose-phosphate isomerase (EC 5.3.1.1). Genes: tpiA (IDM48_06495, A0A7H2BHC7)
  D-glyceraldehyde 3-phosphate = dihydroxyacetone phosphate [RHEA:18585]
Member: pyruvate carboxylase (EC 6.4.1.1). Genes: IDM48_07370 (A0A7H2BHT5)
  hydrogencarbonate + pyruvate + ATP = oxaloacetate + ADP + phosphate + H(+) [RHEA:20844]
